Organism: Arabidopsis thaliana
Source: MapMan bin assignment (MapMan store resource 532)

Genes assigned to this bin (1):
- AAH (allantoate amidohydrolase)

MapMan bin: Nucleotide metabolism > purines > catabolism > allantoate amidohydrolase (AAH)
Identifier: 6.1.5.8
Parent bin: Nucleotide metabolism > purines > catabolism
